EMBL GEMs Corallococcus coralloides DSM 2259: Anaplerotic Reactions
Organism: Corallococcus coralloides DSM 2259
6 reactions and 8 genes.
The model file names no subsystems; reactions are grouped by the subsystem or pathway that their identifiers have in BiGG, VMH, KEGG or MetaCyc, so a group may be only a fragment of its pathway.

1. Isocitrate lyase, EC 4.1.3.1
   Isocitrate => Glyoxylate + Succinate  (cytosol)
   Genes: WP_014399818.1

2. Malate synthase, EC 2.3.3.9
   Acetyl-CoA + Glyoxylate + H2O => CoA + H+ + L-Malate  (cytosol)
   Genes: WP_014399817.1

3. Inorganic diphosphatase, EC 3.6.1.1
   H2O + Diphosphate => H+ + 2 Phosphate  (cytosol)
   Genes: WP_014393600.1 or WP_014396142.1 or WP_014398399.1 or WP_014399720.1

4. Inorganic triphosphatase, EC 3.6.1.25
   H2O + Inorganic triphosphate => H+ + Phosphate + Diphosphate  (cytosol)
   Genes: WP_014396142.1 or WP_014399720.1

5. Phosphoenolpyruvate carboxylase, EC 4.1.1.31
   CO2 + H2O + Phosphoenolpyruvate => H+ + Oxaloacetate + Phosphate  (cytosol)
   Genes: WP_043321745.1

6. Phosphoenolpyruvate carboxykinase, EC 4.1.1.49
   ATP + Oxaloacetate => ADP + CO2 + Phosphoenolpyruvate  (cytosol)
   Genes: WP_014394023.1